Organism: Mus musculus (translated from human by orthology)

Regulation collected from pathway and interaction resources:
1. E2f4 (Transcription factor E2F4) regulates transcription of [this gene product] [HTRIdb; PMID 17531812]
2. Foxp3 (Forkhead box protein P3) regulates transcription of [this gene product] [HTRIdb; PMID 20554955]
3. Binding partners, no direction known: Arid5a [HuRI, IntAct; PMID 25416956, 32296183]; Fhl3 [HuRI, IntAct; PMID 25416956, 32296183]; Gm38119 [HuRI, IntAct; PMID 32296183]; Hoxa1 [HuRI, IntAct; PMID 25416956, 32296183]; Krtap10-10 [HuRI, IntAct; PMID 25416956, 32296183]; Krtap10-20 [HuRI, IntAct; PMID 25416956, 32296183]; Krtap10-21 [HuRI, IntAct; PMID 25416956, 32296183]; Krtap10-22 [HuRI, IntAct; PMID 25416956, 32296183]; Krtap10-23 [HuRI, IntAct; PMID 25416956, 32296183]; Krtap10-24 [HuRI, IntAct; PMID 25416956, 32296183]; Krtap10-25 [HuRI, IntAct; PMID 25416956, 32296183]; Krtap10-26 [HuRI, IntAct; PMID 25416956, 32296183]; Krtap10-27 [HuRI, IntAct; PMID 25416956, 32296183]; Krtap10-28 [HuRI, IntAct; PMID 25416956, 32296183]; Krtap10-29 [HuRI, IntAct; PMID 25416956, 32296183]; Krtap10-30 [HuRI, IntAct; PMID 25416956, 32296183]; Krtap10-31 [HuRI, IntAct; PMID 25416956, 32296183]; Krtap10-32 [HuRI, IntAct; PMID 25416956, 32296183]; Krtap10-33 [HuRI, IntAct; PMID 25416956, 32296183]; Krtap10-34 [HuRI, IntAct; PMID 25416956, 32296183]; Krtap10-4 [HuRI, IntAct; PMID 25416956, 32296183]; Krtap12-1 [HuRI, IntAct; PMID 32296183]; Krtap12-20 [HuRI, IntAct; PMID 32296183]; Krtap12-21 [HuRI, IntAct; PMID 32296183]; [this gene product] [HuRI, IntAct; PMID 32296183]; Krtap12-23 [HuRI, IntAct; PMID 32296183]; Krtap26-1 [HuRI, IntAct; PMID 25416956, 32296183]; Krtap5-20 [HuRI, IntAct; PMID 25416956, 32296183]; Krtap5-21 [HuRI, IntAct; PMID 25416956, 32296183]; Krtap5-24 [HuRI, IntAct; PMID 25416956, 32296183]
4. Binding partners, no direction known: Krtap5-25 [HuRI, IntAct; PMID 25416956, 32296183]; Krtap5-4 [HuRI, IntAct; PMID 25416956, 32296183]; Krtap5-5 [HuRI, IntAct; PMID 25416956, 32296183]; Lce1a1 [HuRI, IntAct; PMID 32296183]; Lce1a2 [HuRI, IntAct; PMID 32296183]; Lce1b [HuRI, IntAct; PMID 32296183]; Lce1c [HuRI, IntAct; PMID 32296183]; Lce1d [HuRI, IntAct; PMID 32296183]; Lce1e [HuRI, IntAct; PMID 32296183]; Lce1f [HuRI, IntAct; PMID 32296183]; Lce1g [HuRI, IntAct; PMID 32296183]; Lce1i [HuRI, IntAct; PMID 32296183]; Lce1k [HuRI, IntAct; PMID 32296183]; Lce1l [HuRI, IntAct; PMID 32296183]; Meox2 [HuRI, IntAct; PMID 25416956, 31515488]; Otx1 [HuRI, IntAct; PMID 25416956, 32296183]; Slc15a3 [HuRI, IntAct; PMID 32296183]; Tns2 [HuRI, IntAct; PMID 25416956, 32296183]; Trip13 [HuRI, IntAct; PMID 25416956, 32296183]; Uxt [HuRI, IntAct; PMID 32296183]; Zbtb9 [HuRI, IntAct; PMID 25416956, 32296183]

Target: Krtap12-22
Identifier: A0A0A0MQA4